3,4',5-trihydroxystilbene biosynthesis in Genlisea aurea

Class: Phytoalexin biosynthesis. Proteins placed by automatic annotation (unreviewed entries).

Sub-pathway: 3,4',5-trihydroxystilbene from trans-4-coumarate
Step 1 of 2: 4-coumarate--CoA ligase (EC 6.2.1.12). Genes: M569_02598 (S8EHH9)
  (E)-4-coumarate + ATP + CoA = (E)-4-coumaroyl-CoA + AMP + diphosphate [RHEA:19641]
Step 1 of 2: 4-coumarate--CoA ligase (EC 6.2.1.12). Genes: M569_14863 (S8BZG2)
  (E)-4-coumarate + ATP + CoA = (E)-4-coumaroyl-CoA + AMP + diphosphate [RHEA:19641]
  (E)-4-coumaroyl-AMP + CoA = (E)-4-coumaroyl-CoA + AMP + H(+) [RHEA:72423]
  (E)-4-coumarate + ATP + H(+) = (E)-4-coumaroyl-AMP + diphosphate [RHEA:72419]

Not placed at a step:
Member: long-chain-fatty-acid--CoA ligase (EC 6.2.1.3). Genes: M569_08457 (S8CH45), M569_04312 (S8CZD8), M569_01718 (S8D6I3), M569_03729 (S8E5G4), M569_06390 (S8E7K8)
  a long-chain fatty acid + ATP + CoA = a long-chain fatty acyl-CoA + AMP + diphosphate [RHEA:15421]
Other members. Genes: M569_12752 (S8C5F8), M569_11280 (S8C9A3), M569_10556 (S8CBB0), M569_12922 (S8CBX2), M569_07946 (S8CIM6), M569_07409 (S8CKZ4), M569_04675 (S8CS51), M569_03615 (S8CWE1), M569_04447 (S8CZ23), M569_02857 (S8D3C8), M569_17244 (S8D4I4), M569_14786 (S8DBC5), M569_11943 (S8DJ43), M569_13591 (S8DNA6), M569_08439 (S8DT76), M569_05453 (S8E0V4), M569_07964 (S8E3G0), M569_04232 (S8E470), M569_01872 (S8EAK8)
